Organism: Desulfoscipio gibsoniae DSM 7213. Proteins placed by automatic annotation (unreviewed entries).

Member: pyruvate, water dikinase (EC 2.7.9.2). Genes: Desgi_2406 (R4KMP7)
  pyruvate + ATP + H2O = phosphoenolpyruvate + AMP + phosphate + 2 H(+) [RHEA:11364]
Member: glucose-6-phosphate isomerase (EC 5.3.1.9). Genes: pgi (Desgi_4308, R4KVC2)
  alpha-D-glucose 6-phosphate = beta-D-fructose 6-phosphate [RHEA:11816]
Member: triose-phosphate isomerase (EC 5.3.1.1). Genes: tpiA (Desgi_4298, R4KVB4)
  D-glyceraldehyde 3-phosphate = dihydroxyacetone phosphate [RHEA:18585]
Member: phosphoenolpyruvate carboxykinase (ATP) (EC 4.1.1.49). Genes: Desgi_2333 (R4KMI5)
  oxaloacetate + ATP = phosphoenolpyruvate + ADP + CO2 [RHEA:18617]

Pathway: gluconeogenesis (carbohydrate biosynthesis) in Desulfoscipio gibsoniae DSM 7213.
